[NiFe] hydrogenase maturation in Streptomyces paradoxus

Class: Protein modification. Proteins placed by automatic annotation (unreviewed entries).

Member. Genes: HNR57_007336 (A0A7W9TIJ8)
  C-terminal L-cysteinyl-[HypE protein] + carbamoyl phosphate + ATP + H2O = C-terminal S-carboxamide-L-cysteinyl-[HypE protein] + AMP + phosphate + diphosphate + H(+) [RHEA:55636]
